CoA synthesis in Anaerovorax odorimutans DSM 5092
Subsystem of AGORA2 Anaerovorax odorimutans DSM 5092, a genome-scale metabolic model of Anaerovorax odorimutans DSM 5092, version 2.01. It holds 10 reactions and 8 genes.

- apoprotein + CoA => acyl carrier protein + H+ + adenosine 3,5-bismonophosphate(4-) in the cytosol. acyl-carrier protein synthase (EC 2.7.8.7), no gene assigned.
- 3-methyl-2-oxobutanoate + H2O + 5,10-Methylenetetrahydrofolate => 2-Dehydropantoate + 5,6,7,8-Tetrahydrofolate in the cytosol. 3-methyl-2-oxobutanoate hydroxymethyltransferase (EC 2.1.2.11), encoded by K292_RS0107895.
- 2-Dehydropantoate + H+ + NADPH <=> NADP+ + (R)-Pantoate in the cytosol. 2 dehydropantoate 2 reductase (EC 1.1.1.169), encoded by K292_RS0111615.
- beta-alanine + ATP + (R)-Pantoate => AMP + H+ + (R)-Pantothenate + Diphosphate in the cytosol. pantothenate synthase (EC 6.3.2.1), encoded by K292_RS0107890.
- ATP + (R)-Pantothenate => D-4-Phosphopantothenate + ADP + H+ in the cytosol. Pantothenate Kinase (EC 2.7.1.33), encoded by K292_RS0112980.
- D-4-Phosphopantothenate + ATP + L-cysteine => N-((R)-4-Phosphopantothenoyl)-L-cysteine + AMP + H+ + Diphosphate in the cytosol. Phosphopantothenate-Cysteine Ligase (EC 6.3.2.-, 6.3.2.5), encoded by K292_RS0107105 or K292_RS0107110.
- N-((R)-4-Phosphopantothenoyl)-L-cysteine + H+ => CO2 + Pantetheine 4-phosphate in the cytosol. Phosphopantothenoylcysteine Decarboxylase (EC 4.1.1.36), encoded by K292_RS0107105 and (K292_RS0107110 or K292_RS0107105).
- ATP + H+ + Pantetheine 4-phosphate => Dephospho-CoA + Diphosphate in the cytosol. Phosphopantetheine Adenylyltransferase (Ec 2.7.7.3), encoded by K292_RS0102560.
- ATP + Dephospho-CoA => ADP + CoA + H+ in the cytosol. Dephospho Coenzyme A Kinase (EC 2.7.1.24), encoded by K292_RS0101540.
- D-4-Phosphopantothenate + CTP + L-cysteine => N-((R)-4-Phosphopantothenoyl)-L-cysteine + CMP + H+ + Diphosphate in the cytosol. (R)-4-Phosphopantothenate:L-Cysteine Ligase Ec:6.3.2.5, encoded by K292_RS0107105 or K292_RS0107110.